Fatty Acid Degradation in unclassified Clostridiales 6 (metagenomic species pangenome msp_1399)
Subsystem of Gut microbiome atlas model msp_1399, a genome-scale metabolic model of unclassified Clostridiales 6 (metagenomic species pangenome msp_1399). It holds 4 reactions.
The model file names no subsystems; reactions are grouped by the subsystem or pathway that their identifiers have in BiGG, VMH, KEGG or MetaCyc, so a group may be only a fragment of its pathway.

1. Acetyl-CoA:acetyl-CoA C-acetyltransferase (rxn00178), EC 2.3.1.16, 2.3.1.9
   CoA + Acetoacetyl-CoA => 2 Acetyl-CoA  (cytosol)

2. (S)-3-Hydroxybutanoyl-CoA hydro-lyase (rxn02167), EC 4.2.1.17
   (S)-3-Hydroxybutyryl-CoA <=> H2O + Crotonyl-CoA  (cytosol)

3. primary_alcohol:NAD+ oxidoreductase (rxn05871), EC 1.1.1.1, 1.1.1.71
   NADH + H+ + RCHO => NAD + 1-Alcohol  (cytosol)

4. Rubredoxin:NAD+ oxidoreductase (rxn06071), EC 1.18.1.1, 1.18.1.4
   NAD + Reduced rubredoxin <=> NADH + H+ + Oxidized rubredoxin  (cytosol)